Protoheme biosynthesis in Thorsellia anophelis DSM 18579

Class: Porphyrin-containing compound metabolism. Proteins placed by automatic annotation (unreviewed entries).

Sub-pathway: protoheme from protoporphyrin-IX
Step 1 of 1: protoporphyrin ferrochelatase (EC 4.98.1.1); coproporphyrin ferrochelatase (EC 4.99.1.9). Genes: hemH (SAMN02583745_00083, A0A1H9Y7K4)
  heme b + 2 H(+) = protoporphyrin IX + Fe(2+) [RHEA:22584]
  Fe-coproporphyrin III + 2 H(+) = coproporphyrin III + Fe(2+) [RHEA:49572]

Not placed at a step:
Other members. Genes: SAMN02583745_01065 (A0A1I0AU15)
